Organism: Pterocles burchelli. Proteins placed by automatic annotation (unreviewed entries).

Sub-pathway: (S)-allantoin from urate
Step 1 of 3: factor independent urate hydroxylase (EC 1.7.3.3). Genes: Uox (PTEBUR_R02107, A0A7K5YZ68)
  urate + O2 + H2O = 5-hydroxyisourate + H2O2 [RHEA:21368]

Pathway: urate degradation (purine metabolism) in Pterocles burchelli.
